A KEGG organism pathway
Organism: Variovorax boronicumulans (Prokaryotes > Bacteria > Betaproteobacteria > Variovorax)
Derived from the reference map by orthology, which does not show that the pathway is active here.

## Reaction sequence 1 (genes listed for only part of it)
1. Pyruvate => (R)-2-Methylmalate. Reaction R07399. No gene is listed for this step.
2. (R)-2-Methylmalate <=> 2-Methylmaleate. (R)-2-Methylmalate <=> 2-Methylmaleate + H2O (R03896, EC 4.2.1.35). Catalysed by 3-isopropylmalate/(R)-2-methylmalate dehydratase large subunit: leuC (CKY39_25635); 3-isopropylmalate/(R)-2-methylmalate dehydratase small subunit: leuD (CKY39_25640).
3. 2-Methylmaleate <=> D-erythro-3-Methylmalate. 2-Methylmaleate + H2O <=> D-erythro-3-Methylmalate (R03898, EC 4.2.1.35). Catalysed by 3-isopropylmalate/(R)-2-methylmalate dehydratase large subunit: leuC; 3-isopropylmalate/(R)-2-methylmalate dehydratase small subunit: leuD.
4. D-erythro-3-Methylmalate <=> 2-Oxobutanoate. 2-Oxobutanoate + CO2 + NADH + H+ <=> D-erythro-3-Methylmalate + NAD+ (R00994, EC 1.1.1.85). Catalysed by 3-isopropylmalate dehydrogenase: leuB (CKY39_25645).

## Further reactions
  Pyruvate => Parapyruvate. Parapyruvate <=> 2 Pyruvate (R00008, EC 4.1.3.17). Catalysed by 4-hydroxy-4-methyl-2-oxoglutarate aldolase: CKY39_10285, CKY39_10320.
  Pyruvate => (S)-2-Acetolactate. (S)-2-Acetolactate + CO2 <=> 2 Pyruvate (R00226, EC 2.2.1.6). Catalysed by acetolactate synthase I/II/III large subunit: CKY39_01780, CKY39_14765, ilvB (CKY39_19105), ilvB (CKY39_20785), CKY39_22375; acetolactate synthase I/III small subunit: CKY39_19100.
  Itaconate <=> Itaconyl-CoA. ATP + Itaconate + CoA <=> ADP + Orthophosphate + Itaconyl-CoA (R02404, EC 6.2.1.5). Catalysed by succinyl-CoA synthetase alpha subunit: CKY39_32470.
  Itaconyl-CoA <=> Itaconate. Succinyl-CoA + Itaconate <=> Succinate + Itaconyl-CoA (R02407, EC 2.8.3.-). Catalysed by itaconate CoA-transferase: CKY39_21085.
  (S)-2-Methylmalate <=> (3S)-Citramalyl-CoA. Succinyl-CoA + (S)-2-Methylmalate <=> Succinate + (3S)-Citramalyl-CoA (R03154, EC 2.8.3.22). Catalysed by itaconate CoA-transferase: CKY39_21085.

The pathway described above: C5-Branched dibasic acid metabolism - Variovorax boronicumulans
KEGG pathway vbo00660
Class: Metabolism > Carbohydrate metabolism
